Lipopolysaccharide biosynthesis in Aeromonas bestiarum
Subsystem of Aeromonas_bestiarum_S12_bc12_testmultiplegenomes (TheMEMOLab/SalmonMicrobialGenomeAtlas_SMGA), a genome-scale metabolic model of Aeromonas bestiarum. It holds 30 reactions and 21 genes.

1. 3-deoxy-D-manno-octulosonic-acid 8-phosphate synthease, reversible
   D-Arabinose 5-phosphate + H2O + Phosphoenolpyruvate ⇌ 3-Deoxy-D-manno-octulosonate 8-phosphate + phosphate  (cytosol)
   Genes: Aeromonas_bestiarum_S12_bc12__testmultiplegenomes.RAST.CDS.1108

2. 3-deoxy-manno-octulosonate-8-phosphatase, EC 3.1.3.45
   H2O + 3-Deoxy-D-manno-octulosonate 8-phosphate → 3-Deoxy-D-manno-2-octulosonate + phosphate  (cytosol)
   Genes: Aeromonas_bestiarum_S12_bc12__testmultiplegenomes.RAST.CDS.282

3. 3-deoxy-manno-octulosonate cytidylyltransferase, EC 2.7.7.38
   CTP + 3-Deoxy-D-manno-2-octulosonate → CMP-3-deoxy-D-manno-octulosonate + Diphosphate  (cytosol)
   Genes: Aeromonas_bestiarum_S12_bc12__testmultiplegenomes.RAST.CDS.1486

4. 3-deoxy-D-manno-octulosonic acid transferase
   CMP-3-deoxy-D-manno-octulosonate + KDO-lipid IV(A) ⇌ CMP + H+ + KDO(2)-lipid IV(A)  (cytosol)
   Genes: Aeromonas_bestiarum_S12_bc12__testmultiplegenomes.RAST.CDS.4333

5. Endotoxin Synthesis (lauroyl transferase), EC 2.3.1.241
   Dodecanoyl-ACP (n-C12:0ACP) + KDO(2)-lipid IV(A) → acyl carrier protein + KDO(2)-lipid IV(A) with laurate  (cytosol)
   Genes: Aeromonas_bestiarum_S12_bc12__testmultiplegenomes.RAST.CDS.2307 or Aeromonas_bestiarum_S12_bc12__testmultiplegenomes.RAST.CDS.2306 or Aeromonas_bestiarum_S12_bc12__testmultiplegenomes.RAST.CDS.480

6. Endotoxin Synthesis (myristoyl transferase), EC 2.3.1.243
   KDO(2)-lipid IV(A) with laurate + Myristoyl-ACP (n-C14:0ACP) → acyl carrier protein + KDO(2)-lipid (A)  (cytosol)

7. heptosyltransferase I (LPS core synthesis), EC 2.4
   ADP-L-glycero-D-manno-heptose + KDO(2)-lipid (A) → ADP + H+ + heptosyl-kdo2-lipidA  (cytosol)
   Genes: Aeromonas_bestiarum_S12_bc12__testmultiplegenomes.RAST.CDS.1919

8. heptosyltransferase II (LPS core synthesis), EC 2
   ADP-L-glycero-D-manno-heptose + heptosyl-kdo2-lipidA → ADP + H+ + heptosyl-heptosyl-kdo2-lipidA  (cytosol)
   Genes: Aeromonas_bestiarum_S12_bc12__testmultiplegenomes.RAST.CDS.4336 or Aeromonas_bestiarum_S12_bc12__testmultiplegenomes.RAST.CDS.4334 or Aeromonas_bestiarum_S12_bc12__testmultiplegenomes.RAST.CDS.4388

9. LPS heptose kinase I (LPS core synthesis)
   ATP + heptosyl-heptosyl-kdo2-lipidA → ADP + H+ + phospho-heptosyl-heptosyl-kdo2-lipidA  (cytosol)

10. heptosyltransferase III (LPS core synthesis)
   ADP-L-glycero-D-manno-heptose + phospho-heptosyl-heptosyl-kdo2-lipidA → ADP + H+ + heptosyl-phospho-heptosyl-heptosyl-kdo2-lipidA  (cytosol)

11. LPS heptose kinase II (LPS core synthesis)
   ATP + heptosyl-phospho-heptosyl-heptosyl-kdo2-lipidA → ADP + H+ + phospho-heptosyl-phospho-heptosyl-heptosyl-kdo2-lipidA  (cytosol)

12. 3-deoxy-D-manno-octulosonic acid transferase III (LPS core biosynthesis)
   CMP-3-deoxy-D-manno-octulosonate + phospho-heptosyl-phospho-heptosyl-heptosyl-kdo2-lipidA → CMP + H+ + kdo-phospho-heptosyl-phospho-heptosyl-heptosyl-kdo2-lipidA  (cytosol)

13. rhamnosyltransferase I (LPS core biosynthesis)
   dTDP-L-rhamnose + kdo-phospho-heptosyl-phospho-heptosyl-heptosyl-kdo2-lipidA → dTDP + H+ + inner core oligosaccharide lipid A (E coli)  (cytosol)

14. glucosyltransferase I (LPS core synthesis)
   inner core oligosaccharide lipid A (E coli) + UDPglucose → glucosyl-inner core oligosaccharide lipid A + H+ + UDP  (cytosol)

15. galactosyltransferase I (LPS core synthesis)
   glucosyl-inner core oligosaccharide lipid A + UDPglucose → galactosyl-glucosyl-inner core oligosaccharide lipid A + H+ + UDP  (cytosol)

16. glucosyltransferase II (LPS core synthesis)
   galactosyl-glucosyl-inner core oligosaccharide lipid A + UDPglucose → glucosyl-galactosyl-glucosyl-inner core oligosaccharide lipid A + H+ + UDP  (cytosol)

17. glucosyltransferase III (LPS core synthesis)
   glucosyl-galactosyl-glucosyl-inner core oligosaccharide lipid A + UDPglucose → glucosyl-glucosyl-galactosyl-glucosyl-inner core oligosaccharide lipid A + H+ + UDP  (cytosol)

18. heptosyltransferase IV (LPS core synthesis), EC 2.4.1.56
   ADP-L-glycero-D-manno-heptose + glucosyl-glucosyl-galactosyl-glucosyl-inner core oligosaccharide lipid A → ADP + core oligosaccharide lipid A + H+  (cytosol)

19. 3-deoxy-D-manno-octulosonic acid transferase, EC 2.4.99.12
   CMP-3-deoxy-D-manno-octulosonate + 2,3,23-Tetrakis(beta-hydroxymyristoyl)-D-glucosaminyl-1,6-beta-D-glucosamine 1,4-bisphosphate → CMP + H+ + KDO-lipid IV(A)  (cytosol)
   Genes: Aeromonas_bestiarum_S12_bc12__testmultiplegenomes.RAST.CDS.4333

20. sedoheptulose 7-phosphate isomerase (reversible)
   Sedoheptulose 7-phosphate ⇌ D-Glycero-D-manno-heptose 7-phosphate  (cytosol)
   Genes: Aeromonas_bestiarum_S12_bc12__testmultiplegenomes.RAST.CDS.2766

21. D-glycero-D-manno-heptose 7-phosphate kinase
   ATP + D-Glycero-D-manno-heptose 7-phosphate → ADP + D-Glycero-D-manno-heptose 1,7-bisphosphate + H+  (cytosol)
   Genes: Aeromonas_bestiarum_S12_bc12__testmultiplegenomes.RAST.CDS.481 or Aeromonas_bestiarum_S12_bc12__testmultiplegenomes.RAST.CDS.481

22. D-glycero-D-manno-heptose 1,7-bisphosphate phosphatase
   D-Glycero-D-manno-heptose 1,7-bisphosphate + H2O → D-Glycero-D-manno-heptose 1-phosphate + phosphate  (cytosol)
   Genes: Aeromonas_bestiarum_S12_bc12__testmultiplegenomes.RAST.CDS.195

23. D-glycero-D-manno-hepose 1-phosphate adenyltransferase, EC 2.7.7.70
   ATP + D-Glycero-D-manno-heptose 1-phosphate + H+ → ADP-D-glycero-D-manno-heptose + Diphosphate  (cytosol)
   Genes: Aeromonas_bestiarum_S12_bc12__testmultiplegenomes.RAST.CDS.481 or Aeromonas_bestiarum_S12_bc12__testmultiplegenomes.RAST.CDS.481

24. ADP-D-glycero-D-manno-heptose epimerase, EC 5.1.3.20
   ADP-D-glycero-D-manno-heptose → ADP-L-glycero-D-manno-heptose  (cytosol)
   Genes: Aeromonas_bestiarum_S12_bc12__testmultiplegenomes.RAST.CDS.13

25. dTDP-4-dehydrorhamnose reductase, reversible
   dTDP-4-dehydro-6-deoxy-L-mannose(2-) + H+ + NADPH ⇌ dTDP-L-rhamnose + NADP+  (cytosol)
   Genes: Aeromonas_bestiarum_S12_bc12__testmultiplegenomes.RAST.CDS.1377

26. UDP-3-O-acetylglucosamine deacetylase, EC 3.5.1.108
   H2O + UDP-3-O-(3-hydroxytetradecanoyl)-N-acetylglucosamine → Acetate + UDP-3-O-(3-hydroxytetradecanoyl)-D-glucosamine  (cytosol)
   Genes: Aeromonas_bestiarum_S12_bc12__testmultiplegenomes.RAST.CDS.375

27. UDP-3-O-(3-hydroxymyristoyl)glucosamine acyltransferase, EC 2.3.1.191
   (R)-3-Hydroxytetradecanoyl-[acyl-carrier protein] + UDP-3-O-(3-hydroxytetradecanoyl)-D-glucosamine → acyl carrier protein + H+ + UDP-2,3-bis(3-hydroxytetradecanoyl)glucosamine  (cytosol)
   Genes: Aeromonas_bestiarum_S12_bc12__testmultiplegenomes.RAST.CDS.3228

28. Lipid A disaccaride synthase, EC 2.4.1.182
   2,3-Bis(3-hydroxytetradecanoyl)-beta-D-glucosaminyl 1-phosphate + UDP-2,3-bis(3-hydroxytetradecanoyl)glucosamine → H+ + Lipid A Disaccharide + UDP  (cytosol)
   Genes: Aeromonas_bestiarum_S12_bc12__testmultiplegenomes.RAST.CDS.3225

29. Tetraacyldisaccharide 4kinase, EC 2.7.1.130
   ATP + Lipid A Disaccharide → ADP + H+ + 2,3,23-Tetrakis(beta-hydroxymyristoyl)-D-glucosaminyl-1,6-beta-D-glucosamine 1,4-bisphosphate  (cytosol)
   Genes: Aeromonas_bestiarum_S12_bc12__testmultiplegenomes.RAST.CDS.1484

30. UDP-sugar hydrolase, EC 3.6.1.54
   H2O + UDP-2,3-bis(3-hydroxytetradecanoyl)glucosamine → 2 H+ + 2,3-Bis(3-hydroxytetradecanoyl)-beta-D-glucosaminyl 1-phosphate + UMP  (cytosol)
   Genes: Aeromonas_bestiarum_S12_bc12__testmultiplegenomes.RAST.CDS.1555